Organism: Pseudooceanicola spongiae. Proteins placed by automatic annotation (unreviewed entries).

Sub-pathway: L-histidine from 5-phospho-alpha-D-ribose 1-diphosphate
Step 1 of 9: ATP phosphoribosyltransferase (EC 2.4.2.17). Genes: F3W81_20465 (A0A7L9WRQ3)
  1-(5-phospho-beta-D-ribosyl)-ATP + diphosphate = 5-phospho-alpha-D-ribose 1-diphosphate + ATP [RHEA:18473]
Step 2 of 9: phosphoribosyl-ATP diphosphatase (EC 3.6.1.31). Genes: hisE (F3W81_01460, A0A7L9WI41)
  1-(5-phospho-beta-D-ribosyl)-ATP + H2O = 1-(5-phospho-beta-D-ribosyl)-5'-AMP + diphosphate + H(+) [RHEA:22828]
Step 3 of 9: phosphoribosyl-AMP cyclohydrolase (EC 3.5.4.19); phosphoribosyl-ATP diphosphatase (EC 3.6.1.31). Genes: hisI (F3W81_05155, A0A7L9WJW7)
  1-(5-phospho-beta-D-ribosyl)-5'-AMP + H2O = 1-(5-phospho-beta-D-ribosyl)-5-[(5-phospho-beta-D-ribosylamino)methylideneamino]imidazole-4-carboxamide [RHEA:20049]
  1-(5-phospho-beta-D-ribosyl)-ATP + H2O = 1-(5-phospho-beta-D-ribosyl)-5'-AMP + diphosphate + H(+) [RHEA:22828]
Step 4 of 9: 1-(5-phosphoribosyl)-5-[(5-phosphoribosylamino)methylideneamino]imidazole-4-carboxamide isomerase (EC 5.3.1.16). Genes: hisA (F3W81_01475, A0A7L9WIH2)
  1-(5-phospho-beta-D-ribosyl)-5-[(5-phospho-beta-D-ribosylamino)methylideneamino]imidazole-4-carboxamide = 5-[(5-phospho-1-deoxy-D-ribulos-1-ylimino)methylamino]-1-(5-phospho-beta-D-ribosyl)imidazole-4-carboxamide [RHEA:15469]
Step 5 of 9: imidazole glycerol-phosphate synthase (EC 4.3.2.10). Genes: hisF (F3W81_01465, A0A7L9WI90)
  5-[(5-phospho-1-deoxy-D-ribulos-1-ylimino)methylamino]-1-(5-phospho-beta-D-ribosyl)imidazole-4-carboxamide + L-glutamine = D-erythro-1-(imidazol-4-yl)glycerol 3-phosphate + 5-amino-1-(5-phospho-beta-D-ribosyl)imidazole-4-carboxamide + L-glutamate + H(+) [RHEA:24793]
Step 5 of 9: imidazole glycerol-phosphate synthase (EC 4.3.2.10); glutaminase (EC 3.5.1.2). Genes: hisH (F3W81_01485, A0A7L9WJS9)
  5-[(5-phospho-1-deoxy-D-ribulos-1-ylimino)methylamino]-1-(5-phospho-beta-D-ribosyl)imidazole-4-carboxamide + L-glutamine = D-erythro-1-(imidazol-4-yl)glycerol 3-phosphate + 5-amino-1-(5-phospho-beta-D-ribosyl)imidazole-4-carboxamide + L-glutamate + H(+) [RHEA:24793]
  L-glutamine + H2O = L-glutamate + NH4(+) [RHEA:15889]
Step 6 of 9: imidazoleglycerol-phosphate dehydratase (EC 4.2.1.19). Genes: hisB (F3W81_01490, A0A7L9WIS5)
  D-erythro-1-(imidazol-4-yl)glycerol 3-phosphate = 3-(imidazol-4-yl)-2-oxopropyl phosphate + H2O [RHEA:11040]
Step 7 of 9: histidinol-phosphate transaminase (EC 2.6.1.9). Genes: hisC (F3W81_17995, A0A7L9WQF7)
  L-histidinol phosphate + 2-oxoglutarate = 3-(imidazol-4-yl)-2-oxopropyl phosphate + L-glutamate [RHEA:23744]
Step 8 of 9: histidinol-phosphatase (EC 3.1.3.15). Genes: hisN (F3W81_12500, A0A7L9WNU5)
  L-histidinol phosphate + H2O = L-histidinol + phosphate [RHEA:14465]
Step 9 of 9: histidinol dehydrogenase (EC 1.1.1.23). Genes: hisD (F3W81_01025, A0A7L9WH35)
  L-histidinol + 2 NAD(+) + H2O = L-histidine + 2 NADH + 3 H(+) [RHEA:20641]

Pathway: L-histidine biosynthesis (amino-acid biosynthesis) in Pseudooceanicola spongiae.
